Elaphomyces granulatus Maridalen v1.0 (ElagrMar1)

Carbohydrate-active enzymes of this genome, by CAZy family (JGI protein ids).
Taxonomy ID: 519963
Lineage: cellular organisms; Eukaryota; Opisthokonta; Fungi; Dikarya; Ascomycota; saccharomyceta; Pezizomycotina; leotiomyceta; Eurotiomycetes; Eurotiomycetidae; Eurotiales; Elaphomycetaceae; Elaphomyces
PMID: 42026082
Glycoside Hydrolases (GH) in 135 proteins; GlycosylTransferases (GT) in 100 proteins; Polysaccharide Lyases (PL) in 2 proteins; Carbohydrate Esterases (CE) in 7 proteins; Auxiliary Activitys (AA) in 34 proteins; Carbohydrate-Binding Modules (CBM) in 21 proteins

GH2 (2): 1369097; 1618610
GH3 (5): 1435357; 1440599; 1362137; 1412533; 1617625
GH5 (7): 1615340; 1416776; 1606652; 1371968; 1394678; 1645156; 1416790
GH5+CBM1 (1): 1699602
GH13 (11): 1643201; 1608531; 1642308; 1324450; 1328344; 1616554; 1365590; 1413734; 1372519; 1700835; 1371597
GH13+GH133 (1): 1398026
GH13+GT5 (4): 1416700; 1365829; 1366447; 1388878
GH15 (2): 1447560; 1698785
GH15+CBM20 (1): 1642306
GH16 (10): 1645310; 1714962; 1374909; 1641852; 1364320; 1447659; 1359004; 1395726; 1365655; 1442449
GH17 (3): 1444406; 1634734; 1638887
GH18 (5): 1361555; 1363871; 1698648; 1639740; 1613725
GH18+CBM18+GH18 (1): 1416230
GH20 (1): 1621758
GH24 (3): 1615913; 1615877; 1447862
GH25 (1): 1404771
GH28 (2): 1601657; 1601596
GH31 (4): 1382288; 1698604; 1411136; 1366119
GH32 (1): 1426731
GH35 (1): 1373736
GH36 (1): 1378217
GH37 (2): 1642112; 1360403
GH38 (1): 1367404
GH43 (3): 1370949; 1439951; 1699265
GH47 (8): 1642312; 1354931; 1601501; 1355223; 1707232; 1601500; 1367068; 1619130
GH51 (1): 1375918
GH55 (5): 1357838; 1644372; 1620376; 1375616; 1635649
GH55+GH18 (1): 1375527
GH63 (1): 1388772
GH64 (1): 1408937
GH64+CBM6+CBM6+GH18 (1): 1370563
GH71 (2): 1607600; 1363738
GH71+CBM24+CBM24 (1): 1436453
GH72 (3): 1407427; 1408025; 1357920
GH72+CBM43 (1): 1409230
GH75 (1): 1328399
GH76 (1): 1375870
GH79 (1): 1381413
GH81 (1): 1643788
GH92 (3): 1624155; 1438045; 1617910
GH114 (4): 1378963; 1378944; 1618232; 1367391
GH125 (1): 1640014
GH128 (1): 1699613
GH131 (1): 1359343
GH132 (2): 1375078; 1373647
GH133 (1): 1642019
GH135 (1): 1392048
GH152 (1): 1336871
GHnc (12): 1424548; 1700627; 1642600; 1644784; 1645779; 1374426; 1639156; 1609244; 1643525; 1389994; 1413043; 1418223
GT1 (7): 1361270; 1374038; 1380607; 1406111; 1419134; 1387196; 1608672
GT2 (10): 1435414; 1370868; 1371103; 1642572; 1354291; 1436322; 1623340; 1371979; 1372082; 1419508
GT3 (1): 1360393
GT4 (8): 1404368; 1611470; 1639547; 1697332; 1638974; 1641062; 1621420; 1610200
GT8 (10): 1696648; 1635253; 1645673; 1697961; 1366912; 1702821; 1645321; 1356893; 1412822; 1699811
GT15 (3): 1640540; 1646101; 1361246
GT20 (6): 1391274; 1365267; 1604862; 1414020; 1376039; 1360089
GT21 (1): 1641314
GT22 (4): 1643399; 1423704; 1618066; 1362809
GT24 (1): 1422297
GT31 (1): 1364952
GT32 (6): 1621714; 1641623; 1643913; 1368362; 1641624; 1398657
GT33 (1): 1381209
GT34 (2): 1373064; 1377154
GT35 (1): 1362811
GT39 (4): 1701299; 1703400; 1643343; 1394990
GT41 (1): 1361692
GT48 (2): 1643722; 1361495
GT50 (1): 1646442
GT57 (2): 1392143; 1706702
GT58 (1): 1361076
GT59 (1): 1699927
GT62 (3): 1422640; 1357558; 1383334
GT66 (1): 1417757
GT69 (3): 1420866; 1362126; 1642682
GT71 (7): 1371629; 1607586; 1641119; 1644251; 1368451; 1396427; 1442027
GT76 (1): 1420256
GT90 (2): 1414592; 1635452
GTnc (5): 1367467; 1617562; 1698992; 1638945; 1622990
PL7 (2): 1625961; 1380673
CE4 (1): 1607123
CE9 (1): 1638279
AA1 (9): 1606719; 1606586; 1378819; 1700375; 1368866; 1713042; 1384291; 1631373; 1423940
AA2 (1): 1618069
AA3 (6): 1643768; 1610532; 1420730; 1610794; 1421510; 1630473
AA5 (7): 1376217; 1371170; 1638593; 1357643; 1357819; 1703527; 1400426
AA6 (1): 1640662
AA9 (2): 1623881; 1435515
AA11 (4): 1644720; 1361589; 1639876; 1444122
AA14 (4): 1603203; 1599116; 1615991; 1426721
CBM18+CBM18+GH18 (1): 1616896
CBM18+CE4 (1): 1638964
CBM18+GH16 (1): 1616534
CBM21 (1): 1645247
CBM48 (2): 1643320; 1643049
CBM48+GH13 (1): 1642620
CBM50 (2): 1599263; 1328606
CBM50+CBM50+CBM50 (1): 1616897
CBM63 (1): 1448365
CBM87+CE18 (4): 1392042; 1394641; 1643612; 1712048